Organism: Populus trichocarpa
Source: MapMan bin assignment (PLAZA 5.0)

Genes assigned to this bin (2):
- LOC7495939 (ubiquitin carboxyl-terminal hydrolase 2)
- LOC7472566 (ubiquitin carboxyl-terminal hydrolase 2)

MapMan bin: Protein homeostasis > ubiquitin-proteasome system > ubiquitin-fold protein deconjugation > ubiquitin deconjugation > UCH deubiquitinase activities > deubiquitinase (UCH1/2)
Identifier: 19.2.3.1.3.1
Parent bin: Protein homeostasis > ubiquitin-proteasome system > ubiquitin-fold protein deconjugation > ubiquitin deconjugation > UCH deubiquitinase activities
